Glycerophospholipid metabolism in Lactococcus garvieae TB25 (part 2 of 2)
Subsystem of AGORA2 Lactococcus garvieae TB25, a genome-scale metabolic model of Lactococcus garvieae TB25, version 2.01. It holds 165 reactions and 48 genes.
Reactions are grouped by the subsystem they have in other AGORA2 strains.

81. isopentadecanoyl-CDPdiacylglycerolsn-glycerol-3-phosphate 3-phosphatidyltransferase (PGSAI15), EC 2.7.8.5
   CDP-1,2-diisopentadecanoylglycerol (13-methyl-tetradecanoyl, iso-C15) + Glycerol 3-phosphate => CMP + proton + Phosphatidylglycerophosphate (13-methyltetradecanoyl, iso-C15)  (cytoplasm)
   Genes: KS7_RS0101845 or WP_019292204.1

82. isohexadecanoyl-glycerol-3-phosphate O-acyltransferase (G3PATI16), EC 2.3.1.15
   Glycerol 3-phosphate + proton + fa6coa,Iso-C16:0 CoA Isohexadecanoyl-CoA => 1-isohexadecanoyl-sn-glycerol 3-phosphate (14-methyl-pentadecanoyl, iso-C16) + Coenzyme A  (cytoplasm)
   Genes: WP_019293702.1 or (KS7_RS0100815 and KS7_RS0110210)

83. isohexadecanoyl-1-acylglycerol-3-phosphate O-acyltransferase (ACOAAGPATI16), EC 2.3.1.51
   1-isohexadecanoyl-sn-glycerol 3-phosphate (14-methyl-pentadecanoyl, iso-C16) + fa6coa,Iso-C16:0 CoA Isohexadecanoyl-CoA => Coenzyme A + proton + 1,2-diisohexadecanoyl-sn-glycerol 3-phosphate (14-methyl-pentadecanoyl, iso-C16)  (cytoplasm)
   Genes: KS7_RS0110105 or I6G86_RS01520

84. isohexadecanoyl-phosphatidate cytidylyltransferase (DASYNI16), EC 2.7.7.41
   CTP + proton + 1,2-diisohexadecanoyl-sn-glycerol 3-phosphate (14-methyl-pentadecanoyl, iso-C16) => CDP-1,2-diisohexadecanoylglycerol (14-methyl-pentadecanoyl, iso-C16) + Diphosphate  (cytoplasm)
   Genes: KS7_RS0100210 or WP_019291563.1

85. isohexadecanoyl-CDPdiacylglycerolsn-glycerol-3-phosphate 3-phosphatidyltransferase (PGSAI16), EC 2.7.8.5
   CDP-1,2-diisohexadecanoylglycerol (14-methyl-pentadecanoyl, iso-C16) + Glycerol 3-phosphate => CMP + proton + Phosphatidylglycerophosphate (14-methylpentadecanoyl, iso-C16)  (cytoplasm)
   Genes: WP_019292204.1 or KS7_RS0101845

86. isoheptadecanoyl-glycerol-3-phosphate O-acyltransferase (G3PATI17), EC 2.3.1.15
   Glycerol 3-phosphate + fa11coa, Iso-C17:0 CoA Isoheptadecanoyl-CoA => 1-isoheptadecanoyl-sn-glycerol 3-phosphate (15-methyl-hexadecanoyl, iso-C17) + Coenzyme A  (cytoplasm)
   Genes: WP_019293702.1 or (KS7_RS0100815 and KS7_RS0110210)

87. isoheptadecanoyl-1-acylglycerol-3-phosphate O-acyltransferase (ACOAAGPATI17), EC 2.3.1.51
   1-isoheptadecanoyl-sn-glycerol 3-phosphate (15-methyl-hexadecanoyl, iso-C17) + fa11coa, Iso-C17:0 CoA Isoheptadecanoyl-CoA => Coenzyme A + 1,2-diisoheptadecanoyl-sn-glycerol 3-phosphate (15-methyl-hexadecanoyl, iso-C17)  (cytoplasm)
   Genes: I6G86_RS01520 or KS7_RS0110105

88. isoheptadecanoyl-phosphatidate cytidylyltransferase (DASYNI17), EC 2.7.7.41
   CTP + proton + 1,2-diisoheptadecanoyl-sn-glycerol 3-phosphate (15-methyl-hexadecanoyl, iso-C17) => CDP-1,2-diisoheptadecanoylglycerol (15-methyl-hexadecanoyl, iso-C17) + Diphosphate  (cytoplasm)
   Genes: KS7_RS0100210 or WP_019291563.1

89. isoheptadecanoyl-CDPdiacylglycerolsn-glycerol-3-phosphate 3-phosphatidyltransferase (PGSAI17), EC 2.7.8.5
   CDP-1,2-diisoheptadecanoylglycerol (15-methyl-hexadecanoyl, iso-C17) + Glycerol 3-phosphate => CMP + proton + Phosphatidylglycerophosphate (15-methyl-hexadecanoyl, iso-C17)  (cytoplasm)
   Genes: KS7_RS0101845 or WP_019292204.1

90. isoheptadecanoyl-Phosphatidylglycerophosphate phosphohydrolase (PGPPI17), EC 3.1.3.27
   Water + Phosphatidylglycerophosphate (15-methyl-hexadecanoyl, iso-C17) => Phosphatidylglycerol (15-methyl-hexadecanoyl, iso-C17) + hydrogenphosphate  (cytoplasm)

91. isoheptadecanoyl-CDPdiacylglycerol-serine O-phosphatidyltransferase (PSSAI17), EC 2.7.8.8
   CDP-1,2-diisoheptadecanoylglycerol (15-methyl-hexadecanoyl, iso-C17) + L-serine => CMP + proton + Phosphatidylserine (15-methyl-hexadecanoyl, iso-C17)  (cytoplasm)

92. isoheptadecanoyl-phosphatidylserine decarboxylase (PSDI17), EC 4.1.1.65
   proton + Phosphatidylserine (15-methyl-hexadecanoyl, iso-C17) => Carbon dioxide + Phosphatidylethanolamine (15-methyl-hexadecanoyl, iso-C17)  (cytoplasm)

93. glycerol-3-phosphate cytidylyltransferase (G3PCT), EC 2.7.7.39
   CTP + Glycerol 3-phosphate + proton => CDPglycerol + Diphosphate  (cytoplasm)
   Genes: WP_029343392.1 or KS7_RS0103265

94. Glycerol-3-Phosphate Dehydrogenase (NAD) (G3PD1), EC 1.1.1.94
   Glycerol 3-phosphate + Nicotinamide adenine dinucleotide <=> Dihydroxyacetone phosphate + proton + Nicotinamide adenine dinucleotide - reduced  (cytoplasm)
   Genes: KS7_RS0100650 or KS7_RS0100650

95. Alkaline Phosphatase (ALKP), EC 3.1.3.1
   Dihydroxyacetone phosphate + Water => glycerone + hydrogenphosphate  (cytoplasm)
   Genes: WP_035004001.1

96. glycerol-3-phosphate dehydrogenase (NADP) (G3PD2), EC 1.1.1.94
   Glycerol 3-phosphate + Nicotinamide adenine dinucleotide phosphate => Dihydroxyacetone phosphate + proton + Nicotinamide adenine dinucleotide phosphate - reduced  (cytoplasm)
   Genes: KS7_RS0100650 or KS7_RS0100650

97. glycerol-3-phosphate dehydrogenase (ubiquinone-8) (G3PD5), EC 1.1.99.5
   Glycerol 3-phosphate + Ubiquinone-8 => Dihydroxyacetone phosphate + Ubiquinol-8  (cytoplasm)
   Genes: WP_019291642.1

98. glycerol-3-phosphate dehydrogenase (menaquinone-8) (G3PD6), EC 1.1.99.5
   Glycerol 3-phosphate + Menaquinone 8 => Dihydroxyacetone phosphate + Menaquinol 8  (cytoplasm)
   Genes: KS7_RS0106460

99. glycerol-3-phosphate dehydrogenase (demethylmenaquinone-8) (G3PD7), EC 1.1.99.5
   2-Demethylmenaquinone 8 + Glycerol 3-phosphate => 2-Demethylmenaquinol 8 + Dihydroxyacetone phosphate  (cytoplasm)
   Genes: KS7_RS0106460

100. glycerol 3 phosphate dehydrogenase FAD (G3PD8), EC 1.1.5.3
   Flavin adenine dinucleotide oxidized + Glycerol 3-phosphate => Dihydroxyacetone phosphate + Flavin adenine dinucleotide reduced  (cytoplasm)
   Genes: KS7_RS0106460 or WP_019291642.1

101. glycerol 3 phosphate oxidase (G3PO), EC 1.1.3.21
   Glycerol 3-phosphate + O2 => Dihydroxyacetone phosphate + Hydrogen peroxide  (cytoplasm)
   Genes: WP_019335787.1

102. Glycerophosphodiester glycerophosphohydrolase (GPDGPH)
   Glycerophosphodiester + Water <=> Glycerol 3-phosphate + proton + alcohol  (cytoplasm)
   Genes: WP_019292150.1

103. Phosphatidylserine syntase (n-C18:0) (PSSA180), EC 2.7.8.8
   CDP-1,2-dioctadecanoylglycerol + L-serine => CMP + proton + phosphatidylserine (dioctadecanoyl, n-C18:0)  (cytoplasm)

104. Phosphatidylserine decarboxylase (n-C18:0) (PSD180), EC 4.1.1.65
   proton + phosphatidylserine (dioctadecanoyl, n-C18:0) => Carbon dioxide + phosphatidylethanolamine (dioctadecanoyl, n-C18:0)  (cytoplasm)

105. N-Acyl-L-amino-acid amidohydrolase (ALAAH)
   N-Acyl-L-amino acid + Water <=> R total + proton + L-2-Amino acid  (cytoplasm)
   Genes: WP_019335564.1

106. apolipoprotein N acyl transferase (APAT), EC 2.3.1.-
   Acetyl-CoA + Water + 2,3,4,5-Tetrahydrodipicolinate <=> N Acetyl L 2 amino 6 oxopimelate + Coenzyme A  (cytoplasm)
   Genes: 1091040.5.1272.peg

107. CTP:D-fructose-6-phosphate 1-phosphotransferase (CTPF6PT)
   CTP + D-Fructose 6-phosphate <=> CDP + D-Fructose 1,6-bisphosphate + proton  (cytoplasm)
   Genes: KS7_RS0101600

108. diacylglycerol kinase (n-C12:0) (DAGK120), EC 2.7.1.107
   1,2-Diacyl-sn-glycerol (didodecanoyl, n-C12:0) + ATP => ADP + proton + 1,2-didodecanoyl-sn-glycerol 3-phosphate  (cytoplasm)
   Genes: WP_019292558.1 or KS7_RS0101340 or WP_019292903.1

109. diacylglycerol kinase (n-C14:0) (DAGK140), EC 2.7.1.107
   1,2-Diacyl-sn-glycerol (ditetradecanoyl, n-C14:0) + ATP => ADP + proton + 1,2-ditetradecanoyl-sn-glycerol 3-phosphate  (cytoplasm)
   Genes: WP_019292903.1 or KS7_RS0101340 or WP_019292558.1

110. diacylglycerol kinase (n-C14:1) (DAGK141), EC 2.7.1.107
   1,2-Diacyl-sn-glycerol (ditetradec-7-enoyl, n-C14:1) + ATP => ADP + proton + 1,2-ditetradec-7-enoyl-sn-glycerol 3-phosphate  (cytoplasm)
   Genes: WP_019292558.1 or KS7_RS0101340 or WP_019292903.1

111. diacylglycerol kinase (n-C16:0) (DAGK160), EC 2.7.1.107
   1,2-Diacyl-sn-glycerol (dihexadecanoyl, n-C16:0) + ATP => ADP + proton + 1,2-dihexadecanoyl-sn-glycerol 3-phosphate  (cytoplasm)
   Genes: WP_019292558.1 or KS7_RS0101340 or WP_019292903.1

112. diacylglycerol kinase (n-C16:1) (DAGK161), EC 2.7.1.107
   1,2-Diacyl-sn-glycerol (dihexadec-9-enoyl, n-C16:1) + ATP => ADP + proton + 1,2-dihexadec-9-enoyl-sn-glycerol 3-phosphate  (cytoplasm)
   Genes: KS7_RS0101340 or WP_019292903.1 or WP_019292558.1

113. diacylglycerol kinase (n-C18:0) (DAGK180), EC 2.7.1.107
   1,2-Diacyl-sn-glycerol (dioctadecanoyl, n-C18:0) + ATP => ADP + proton + 1,2-dioctadecanoyl-sn-glycerol 3-phosphate  (cytoplasm)
   Genes: WP_019292903.1 or KS7_RS0101340 or WP_019292558.1

114. diacylglycerol kinase (n-C18:1) (DAGK181), EC 2.7.1.107
   1,2-Diacyl-sn-glycerol (dioctadec-11-enoyl, n-C18:1) + ATP => ADP + proton + 1,2-dioctadec-11-enoyl-sn-glycerol 3-phosphate  (cytoplasm)
   Genes: KS7_RS0101340 or WP_019292903.1 or WP_019292558.1

115. Ethanolamine-Phosphate Cytidylyltransferase (EPCTX), EC 2.7.7.14
   (2-Aminoethyl)phosphonate + CTP + proton => CMP-2-aminoethylphosphonate + Diphosphate  (cytoplasm)
   Genes: KS7_RS0106555 or KS7_RS0106375

116. Glycerol 1,2-cyclic phosphate 2-glycerophosphohydrolase (GCPGPH)
   Glycerol 1,2-cyclic phosphate + Water <=> DL-Glyceryl 1-phosphate  (cytoplasm)
   Genes: WP_019292150.1

117. Glycerophosphodiester Phosphodiesterase (Glycerophosphocholine) (GPDDA1), EC 3.1.4.2, 3.1.4.46
   sn-Glycero-3-phosphocholine + Water => Choline + Glycerol 3-phosphate + proton  (cytoplasm)
   Genes: KS7_RS0110235 or KS7_RS0103485 or WP_019335501.1 or WP_019292150.1

118. Choline dehydrogenase (NADP) (CHOLDH)
   Choline + Nicotinamide adenine dinucleotide phosphate <=> betaine aldehyde + proton + Nicotinamide adenine dinucleotide phosphate - reduced  (cytoplasm)
   Genes: KS7_RS0106755 or KS7_RS0106335 or KS7_RS0107395 or WP_034999378.1 or WP_029343534.1

119. Choline Kinase (CHOLK), EC 2.7.1.32
   ATP + Choline => ADP + choline phosphate(1-) + proton  (cytoplasm)
   Genes: WP_019291344.1 or KS7_RS0108820

120. anteisoheptadecanoyl-Diacylglycerol kinase (IAHDGK), EC 2.7.1.107
   1,2-Dianteisoheptadecanoyl-sn-glycerol + ATP => ADP + proton + 1,2-dianteisoheptadecanoyl-sn-glycerol 3-phosphate (14-methyl-hexadecanoyl, anteiso-C17)  (cytoplasm)
   Genes: WP_019292903.1 or KS7_RS0101340 or WP_019292558.1

121. anteisopentadecanoyl-Diacylglycerol kinase (IAPDGK), EC 2.7.1.107
   1,2-Dianteisopentadecanoyl-sn-glycerol + ATP => ADP + proton + 1,2-dianteisopentadecanoyl-sn-glycerol 3-phosphate (12-methyl-tetradecanoyl, anteiso-C15)  (cytoplasm)
   Genes: KS7_RS0101340 or WP_019292903.1 or WP_019292558.1

122. isoheptadecanoyl-Diacylglycerol kinase (IHDGK), EC 2.7.1.107
   1,2-Diisoheptadecanoyl-sn-glycerol + ATP => ADP + proton + 1,2-diisoheptadecanoyl-sn-glycerol 3-phosphate (15-methyl-hexadecanoyl, iso-C17)  (cytoplasm)
   Genes: WP_019292558.1 or KS7_RS0101340 or WP_019292903.1

123. isohexadecanoyl-Diacylglycerol kinase (IHXDGK), EC 2.7.1.107
   1,2-Diisohexadecanoyl-sn-glycerol + ATP => ADP + proton + 1,2-diisohexadecanoyl-sn-glycerol 3-phosphate (14-methyl-pentadecanoyl, iso-C16)  (cytoplasm)
   Genes: WP_019292558.1 or WP_019292903.1 or KS7_RS0101340

124. isopentadecanoyl-Diacylglycerol kinase (IPDGK), EC 2.7.1.107
   1,2-Diisopentadecanoyl-sn-glycerol + ATP => ADP + proton + 1,2-diisopentadecanoyl-sn-glycerol 3-phosphate (13-methyl-tetradecanoyl, iso-C15)  (cytoplasm)
   Genes: KS7_RS0101340 or WP_019292903.1 or WP_019292558.1

125. isotetradecanoyl-Diacylglycerol kinase (ITDGK), EC 2.7.1.107
   1,2-Diisotetradecanoyl-sn-glycerol + ATP => ADP + proton + 1,2-diisotetradecanoyl-sn-glycerol 3-phosphate (12-methyl-tridecanoyl, iso-C14)  (cytoplasm)
   Genes: WP_019292558.1 or KS7_RS0101340 or WP_019292903.1

126. Lysolecithin 2,3-acylmutase (LPCHOL23AM)
   2-Acyl-Sn-Glycero-3-Phosphocholine <=> lysophosphatidylcholine  (cytoplasm)
   Genes: KS7_RS0108625 or WP_019292887.1

127. Lysophospholipase L1 (2-acylglycerophosphoethanolamine, n-C12:0) (LPLIPAL1E120), EC 3.1.1.5
   1-Acyl-sn-glycero-3-phosphoethanolamine (n-C12:0) + Water => laurate + sn-Glycero-3-phosphoethanolamine + proton  (cytoplasm)
   Genes: KS7_RS0109185

128. Glycerophosphodiester phosphodiesterase (Glycerophosphoethanolamine) (GPDDA2), EC 3.1.4.46
   sn-Glycero-3-phosphoethanolamine + Water => Ethanolamine + Glycerol 3-phosphate + proton  (cytoplasm)
   Genes: KS7_RS0110235 or KS7_RS0103485 or WP_019335501.1 or WP_019292150.1

129. Lysophospholipase L1 (2-acylglycerophosphoethanolamine, n-C14:0) (LPLIPAL1E140), EC 3.1.1.5
   1-Acyl-sn-glycero-3-phosphoethanolamine (n-C14:0) + Water => sn-Glycero-3-phosphoethanolamine + proton + tetradecanoate (n-C14:0)  (cytoplasm)
   Genes: KS7_RS0109185

130. Lysophospholipase L1 (2-acylglycerophosphoethanolamine, n-C14:1) (LPLIPAL1E141), EC 3.1.1.5
   1-Acyl-sn-glycero-3-phosphoethanolamine (n-C14:1) + Water => sn-Glycero-3-phosphoethanolamine + proton + tetradecenoate (n-C14:1)  (cytoplasm)
   Genes: KS7_RS0109185

131. Lysophospholipase L1 (2-acylglycerophosphoethanolamine, n-C16:0) (LPLIPAL1E160), EC 3.1.1.5
   1-Acyl-sn-glycero-3-phosphoethanolamine (n-C16:0) + Water => sn-Glycero-3-phosphoethanolamine + proton + Hexadecanoate (n-C16:0)  (cytoplasm)
   Genes: KS7_RS0109185

132. Lysophospholipase L1 (2-acylglycerophosphoethanolamine, n-C16:1) (LPLIPAL1E161), EC 3.1.1.5
   1-Acyl-sn-glycero-3-phosphoethanolamine (n-C16:1) + Water => sn-Glycero-3-phosphoethanolamine + proton + Hexadecenoate (n-C16:1)  (cytoplasm)
   Genes: KS7_RS0109185

133. Lysophospholipase L1 (2-acylglycerophosphoethanolamine, n-C18:0) (LPLIPAL1E180), EC 3.1.1.5
   1-Acyl-sn-glycero-3-phosphoethanolamine (n-C18:0) + Water => sn-Glycero-3-phosphoethanolamine + proton + octadecanoate (n-C18:0)  (cytoplasm)
   Genes: KS7_RS0109185

134. Lysophospholipase L1 (2-acylglycerophosphoethanolamine, n-C18:1) (LPLIPAL1E181), EC 3.1.1.5
   1-Acyl-sn-glycero-3-phosphoethanolamine (n-C18:1) + Water => sn-Glycero-3-phosphoethanolamine + proton + octadecenoate (n-C18:1)  (cytoplasm)
   Genes: KS7_RS0109185

135. Lysophospholipase L1 (2-acylglycerophosphoglycerol, n-C12:0) (LPLIPAL1G120), EC 3.1.1.5
   1-Acyl-sn-glycero-3-phosphoglycerol (n-C12:0) + Water => laurate + Glycerophosphoglycerol + proton  (cytoplasm)
   Genes: KS7_RS0109185

136. Glycerophosphodiester phosphodiesterase (Glycerophosphoglycerol) (GPDDA4), EC 3.1.4.46
   Glycerophosphoglycerol + Water => Glycerol 3-phosphate + Glycerol + proton  (cytoplasm)
   Genes: KS7_RS0103485 or KS7_RS0110235 or WP_019335501.1

137. Lysophospholipase L1 (2-acylglycerophosphoglycerol, n-C14:0) (LPLIPAL1G140), EC 3.1.1.5
   1-Acyl-sn-glycero-3-phosphoglycerol (n-C14:0) + Water => Glycerophosphoglycerol + proton + tetradecanoate (n-C14:0)  (cytoplasm)
   Genes: KS7_RS0109185

138. Lysophospholipase L1 (2-acylglycerophosphoglycerol, n-C14:1) (LPLIPAL1G141), EC 3.1.1.5
   1-Acyl-sn-glycero-3-phosphoglycerol (n-C14:1) + Water => Glycerophosphoglycerol + proton + tetradecenoate (n-C14:1)  (cytoplasm)
   Genes: KS7_RS0109185

139. Lysophospholipase L1 (2-acylglycerophosphoglycerol, n-C16:0) (LPLIPAL1G160), EC 3.1.1.5
   1-Acyl-sn-glycero-3-phosphoglycerol (n-C16:0) + Water => Glycerophosphoglycerol + proton + Hexadecanoate (n-C16:0)  (cytoplasm)
   Genes: KS7_RS0109185

140. Lysophospholipase L1 (2-acylglycerophosphoglycerol, n-C16:1) (LPLIPAL1G161), EC 3.1.1.5
   1-Acyl-sn-glycero-3-phosphoglycerol (n-C16:1) + Water => Glycerophosphoglycerol + proton + Hexadecenoate (n-C16:1)  (cytoplasm)
   Genes: KS7_RS0109185

141. Lysophospholipase L1 (2-acylglycerophosphoglycerol, n-C18:0) (LPLIPAL1G180), EC 3.1.1.5
   1-Acyl-sn-glycero-3-phosphoglycerol (n-C18:0) + Water => Glycerophosphoglycerol + proton + octadecanoate (n-C18:0)  (cytoplasm)
   Genes: KS7_RS0109185

142. Lysophospholipase L1 (2-acylglycerophosphoglycerol, n-C18:1) (LPLIPAL1G181), EC 3.1.1.5
   1-Acyl-sn-glycero-3-phosphoglycerol (n-C18:1) + Water => Glycerophosphoglycerol + proton + octadecenoate (n-C18:1)  (cytoplasm)
   Genes: KS7_RS0109185

143. Lysophospholipase L2 (2-acylglycerophosphotidate, n-C12:0) (LPLIPAL2A120), EC 3.1.1.5
   2-dodecanoyl-sn-glycerol 3-phosphate + Water => laurate + Glycerol 3-phosphate + 2 proton  (cytoplasm)
   Genes: KS7_RS0109185

144. Lysophospholipase L2 (2-acylglycerophosphotidate, n-C14:0) (LPLIPAL2A140), EC 3.1.1.5
   2-tetradecanoyl-sn-glycerol 3-phosphate + Water => Glycerol 3-phosphate + 2 proton + tetradecanoate (n-C14:0)  (cytoplasm)
   Genes: KS7_RS0109185

145. Lysophospholipase L2 (2-acylglycerophosphotidate, n-C14:1) (LPLIPAL2A141), EC 3.1.1.5
   2-tetradec-7-enoyl-sn-glycerol 3-phosphate + Water => Glycerol 3-phosphate + 2 proton + tetradecenoate (n-C14:1)  (cytoplasm)
   Genes: KS7_RS0109185

146. Lysophospholipase L2 (2-acylglycerophosphotidate, n-C16:0) (LPLIPAL2A160), EC 3.1.1.5
   2-hexadecanoyl-sn-glycerol 3-phosphate + Water => Glycerol 3-phosphate + 2 proton + Hexadecanoate (n-C16:0)  (cytoplasm)
   Genes: KS7_RS0109185

147. Lysophospholipase L2 (2-acylglycerophosphotidate, n-C16:1) (LPLIPAL2A161), EC 3.1.1.5
   2-hexadec-9-enoyl-sn-glycerol 3-phosphate + Water => Glycerol 3-phosphate + 2 proton + Hexadecenoate (n-C16:1)  (cytoplasm)
   Genes: KS7_RS0109185

148. Lysophospholipase L2 (2-acylglycerophosphotidate, n-C18:0) (LPLIPAL2A180), EC 3.1.1.5
   2-octadecanoyl-sn-glycerol 3-phosphate + Water => Glycerol 3-phosphate + 2 proton + octadecanoate (n-C18:0)  (cytoplasm)
   Genes: KS7_RS0109185

149. Lysophospholipase L2 (2-acylglycerophosphotidate, n-C18:1) (LPLIPAL2A181), EC 3.1.1.5
   2-octadec-11-enoyl-sn-glycerol 3-phosphate + Water => Glycerol 3-phosphate + 2 proton + octadecenoate (n-C18:1)  (cytoplasm)
   Genes: KS7_RS0109185

150. Lysophospholipase L2 (2-acylglycerophosphoethanolamine, n-C12:0) (LPLIPAL2E120), EC 3.1.1.5
   2-Acyl-sn-glycero-3-phosphoethanolamine (n-C12:0) + Water => laurate + sn-Glycero-3-phosphoethanolamine + proton  (cytoplasm)
   Genes: KS7_RS0109185

151. Lysophospholipase L2 (2-acylglycerophosphoethanolamine, n-C14:0) (LPLIPAL2E140), EC 3.1.1.5
   2-Acyl-sn-glycero-3-phosphoethanolamine (n-C14:0) + Water => sn-Glycero-3-phosphoethanolamine + proton + tetradecanoate (n-C14:0)  (cytoplasm)
   Genes: KS7_RS0109185

152. Lysophospholipase L2 (2-acylglycerophosphoethanolamine, n-C14:1) (LPLIPAL2E141), EC 3.1.1.5
   2-Acyl-sn-glycero-3-phosphoethanolamine (n-C14:1) + Water => sn-Glycero-3-phosphoethanolamine + proton + tetradecenoate (n-C14:1)  (cytoplasm)
   Genes: KS7_RS0109185

153. Lysophospholipase L2 (2-acylglycerophosphoethanolamine, n-C16:0) (LPLIPAL2E160), EC 3.1.1.5
   2-Acyl-sn-glycero-3-phosphoethanolamine (n-C16:0) + Water => sn-Glycero-3-phosphoethanolamine + proton + Hexadecanoate (n-C16:0)  (cytoplasm)
   Genes: KS7_RS0109185

154. Lysophospholipase L2 (2-acylglycerophosphoethanolamine, n-C16:1) (LPLIPAL2E161), EC 3.1.1.5
   2-Acyl-sn-glycero-3-phosphoethanolamine (n-C16:1) + Water => sn-Glycero-3-phosphoethanolamine + proton + Hexadecenoate (n-C16:1)  (cytoplasm)
   Genes: KS7_RS0109185

155. Lysophospholipase L2 (2-acylglycerophosphoethanolamine, n-C18:0) (LPLIPAL2E180), EC 3.1.1.5
   2-Acyl-sn-glycero-3-phosphoethanolamine (n-C18:0) + Water => sn-Glycero-3-phosphoethanolamine + proton + octadecanoate (n-C18:0)  (cytoplasm)
   Genes: KS7_RS0109185

156. Lysophospholipase L2 (2-acylglycerophosphoethanolamine, n-C18:1) (LPLIPAL2E181), EC 3.1.1.5
   2-Acyl-sn-glycero-3-phosphoethanolamine (n-C18:1) + Water => sn-Glycero-3-phosphoethanolamine + proton + octadecenoate (n-C18:1)  (cytoplasm)
   Genes: KS7_RS0109185

157. Lysophospholipase L2 (2-acylglycerophosphoglycerol, n-C12:0) (LPLIPAL2G120), EC 3.1.1.5
   2-Acyl-sn-glycero-3-phosphoglycerol (n-C12:0) + Water => laurate + Glycerophosphoglycerol + proton  (cytoplasm)
   Genes: KS7_RS0109185

158. Lysophospholipase L2 (2-acylglycerophosphoglycerol, n-C14:0) (LPLIPAL2G140), EC 3.1.1.5
   2-Acyl-sn-glycero-3-phosphoglycerol (n-C14:0) + Water => Glycerophosphoglycerol + proton + tetradecanoate (n-C14:0)  (cytoplasm)
   Genes: KS7_RS0109185

159. Lysophospholipase L2 (2-acylglycerophosphoglycerol, n-C14:1) (LPLIPAL2G141), EC 3.1.1.5
   2-Acyl-sn-glycero-3-phosphoglycerol (n-C14:1) + Water => Glycerophosphoglycerol + proton + tetradecenoate (n-C14:1)  (cytoplasm)
   Genes: KS7_RS0109185

160. Lysophospholipase L2 (2-acylglycerophosphoglycerol, n-C16:0) (LPLIPAL2G160), EC 3.1.1.5
   2-Acyl-sn-glycero-3-phosphoglycerol (n-C16:0) + Water => Glycerophosphoglycerol + proton + Hexadecanoate (n-C16:0)  (cytoplasm)
   Genes: KS7_RS0109185

161. Lysophospholipase L2 (2-acylglycerophosphoglycerol, n-C16:1) (LPLIPAL2G161), EC 3.1.1.5
   2-Acyl-sn-glycero-3-phosphoglycerol (n-C16:1) + Water => Glycerophosphoglycerol + proton + Hexadecenoate (n-C16:1)  (cytoplasm)
   Genes: KS7_RS0109185

162. Lysophospholipase L2 (2-acylglycerophosphoglycerol, n-C18:0) (LPLIPAL2G180), EC 3.1.1.5
   2-Acyl-sn-glycero-3-phosphoglycerol (n-C18:0) + Water => Glycerophosphoglycerol + proton + octadecanoate (n-C18:0)  (cytoplasm)
   Genes: KS7_RS0109185

163. Lysophospholipase L2 (2-acylglycerophosphoglycerol, n-C18:1) (LPLIPAL2G181), EC 3.1.1.5
   2-Acyl-sn-glycero-3-phosphoglycerol (n-C18:1) + Water => Glycerophosphoglycerol + proton + octadecenoate (n-C18:1)  (cytoplasm)
   Genes: KS7_RS0109185

164. Phosphoethanolamine Cytidyltransferase (PETHCT), EC 2.7.7.14
   CTP + O-phosphonatoethanaminium(1-) + proton => CDP-ethanolamine(1-) + Diphosphate  (cytoplasm)
   Genes: KS7_RS0106555 or KS7_RS0106375

165. Alkyl Acylglycerol Phosphoethanolamine Transferase (AGLPET)
   1-alkyl 2-acylglycerol + CDP-ethanolamine(1-) + proton => 1-alkyl 2-acylglycerol 3-phosphoethanolamine + CMP + Water  (cytoplasm)
   Genes: KS7_RS0104810 or WP_017369022.1